A KEGG organism pathway
Organism: Blattabacterium Cpu (Cryptocercus punctulatus) (Prokaryotes > Bacteria > Bacteroidota > Blattabacterium)
The steps and any description are KEGG's general ones. This genome's genes are matched to them by orthology.

[Reaction sequence 1]
(1) Pyruvate + Thiamin diphosphate => 2-(alpha-Hydroxyethyl)thiamine diphosphate. Pyruvate + Thiamin diphosphate <=> 2-(alpha-Hydroxyethyl)thiamine diphosphate + CO2 (R00014, EC 1.2.4.1). Catalysed by pyruvate dehydrogenase E1 component subunit alpha: pdhA (BLBCPU_091); pyruvate dehydrogenase E1 component subunit beta: pdhB (BLBCPU_414).
(2) 2-(alpha-Hydroxyethyl)thiamine diphosphate + Enzyme N6-(lipoyl)lysine <=> [Dihydrolipoyllysine-residue acetyltransferase] S-acetyldihydrolipoyllysine + Thiamin diphosphate (R03270, EC 1.2.4.1). Catalysed by pyruvate dehydrogenase E1 component subunit alpha: pdhA; pyruvate dehydrogenase E1 component subunit beta: pdhB.
(3) [Dihydrolipoyllysine-residue acetyltransferase] S-acetyldihydrolipoyllysine => Acetyl-CoA + Enzyme N6-(dihydrolipoyl)lysine. Acetyl-CoA + Enzyme N6-(dihydrolipoyl)lysine <=> CoA + [Dihydrolipoyllysine-residue acetyltransferase] S-acetyldihydrolipoyllysine (R02569, EC 2.3.1.12). Catalysed by pyruvate dehydrogenase E2 component (dihydrolipoyllysine-residue acetyltransferase): aceF (BLBCPU_090).
- Alternative to steps 1-3: Pyruvate => Acetyl-CoA. Pyruvate + CoA + NAD+ <=> Acetyl-CoA + CO2 + NADH + H+ (R00209, EC 1.2.1.104). Catalysed by pyruvate dehydrogenase E1 component subunit alpha: pdhA; pyruvate dehydrogenase E1 component subunit beta: pdhB; dihydrolipoyl dehydrogenase: lpdA (BLBCPU_137), lpdA (BLBCPU_205); pyruvate dehydrogenase E2 component (dihydrolipoyllysine-residue acetyltransferase): aceF.
(4) Enzyme N6-(dihydrolipoyl)lysine <=> Enzyme N6-(lipoyl)lysine. Enzyme N6-(dihydrolipoyl)lysine + NAD+ <=> Enzyme N6-(lipoyl)lysine + NADH + H+ (R07618, EC 1.8.1.4). Catalysed by dihydrolipoyl dehydrogenase: lpdA.

[Reaction sequence 2]
(1) Octanoyl-[acp] => [Lipoyl-carrier protein E2]-N6-octanoyl-L-lysine. Octanoyl-[acp] + Lipoyl-carrier protein E2 <=> [Lipoyl-carrier protein E2]-N6-octanoyl-L-lysine + Acyl-carrier protein (R12427, EC 2.3.1.181). Catalysed by lipoyl(octanoyl) transferase: lipB (BLBCPU_331).
(2) [Lipoyl-carrier protein E2]-N6-octanoyl-L-lysine => Enzyme N6-(dihydrolipoyl)lysine. [Lipoyl-carrier protein E2]-N6-octanoyl-L-lysine + [Fe-S] cluster scaffold protein carrying a [4Fe-4S]2+ cluster + 2 S-Adenosyl-L-methionine + 2 Reduced [2Fe-2S] ferredoxin + 8 H+ <=> Enzyme N6-(dihydrolipoyl)lysine + [Fe-S] cluster scaffold protein + 2 Hydrogen sulfide + 4 Fe2+ + 2 L-Methionine + 2 5'-Deoxyadenosine + 2 Oxidized [2Fe-2S] ferredoxin (R12423, EC 2.8.1.8). Catalysed by lipoyl synthase: lipA (BLBCPU_442).
(3) From the substrate of step 1: Octanoyl-[acp] => [Glycine cleavage system H]-N6-octanoyl-L-lysine. Octanoyl-[acp] + Glycine cleavage system H <=> [Glycine cleavage system H]-N6-octanoyl-L-lysine + Acyl-carrier protein (R12428, EC 2.3.1.181). Catalysed by lipoyl(octanoyl) transferase: lipB.
(4) [Glycine cleavage system H]-N6-octanoyl-L-lysine => Dihydrolipoylprotein. [Glycine cleavage system H]-N6-octanoyl-L-lysine + [Fe-S] cluster scaffold protein carrying a [4Fe-4S]2+ cluster + 2 S-Adenosyl-L-methionine + 2 Reduced [2Fe-2S] ferredoxin + 8 H+ <=> Dihydrolipoylprotein + [Fe-S] cluster scaffold protein + 2 Hydrogen sulfide + 4 Fe2+ + 2 L-Methionine + 2 5'-Deoxyadenosine + 2 Oxidized [2Fe-2S] ferredoxin (R12424, EC 2.8.1.8). Catalysed by lipoyl synthase: lipA.

[Reaction sequence 3]
(1) Glycine + Lipoylprotein <=> [Protein]-S8-aminomethyldihydrolipoyllysine + CO2 (R03425, EC 1.4.4.2). Catalysed by glycine cleavage system P protein (glycine dehydrogenase): gcvP (BLBCPU_575).
(2) [Protein]-S8-aminomethyldihydrolipoyllysine + Tetrahydrofolate <=> Dihydrolipoylprotein + 5,10-Methylenetetrahydrofolate + Ammonia (R04125, EC 2.1.2.10). Catalysed by glycine cleavage system T protein (aminomethyltransferase): gcvT (BLBCPU_179).
(3) Dihydrolipoylprotein <=> Lipoylprotein. Dihydrolipoylprotein + NAD+ <=> Lipoylprotein + NADH + H+ (R03815, EC 1.8.1.4). Catalysed by dihydrolipoyl dehydrogenase: lpdA.
(4) From the substrate of step 2: Glycine + Tetrahydrofolate => Ammonia + 5,10-Methylenetetrahydrofolate. Glycine + Tetrahydrofolate + NAD+ <=> 5,10-Methylenetetrahydrofolate + Ammonia + CO2 + NADH + H+ (R01221, EC 1.4.1.27). Catalysed by glycine cleavage system P protein (glycine dehydrogenase): gcvP; dihydrolipoyl dehydrogenase: lpdA; glycine cleavage system T protein (aminomethyltransferase): gcvT; glycine cleavage system H protein: gcvH (BLBCPU_395).

[Further reactions]
- 2-Oxoglutarate + Thiamin diphosphate => 3-Carboxy-1-hydroxypropyl-ThPP. 2-Oxoglutarate + Thiamin diphosphate <=> 3-Carboxy-1-hydroxypropyl-ThPP + CO2 (R00621, EC 1.2.4.2). Catalysed by 2-oxoglutarate dehydrogenase E1 component: sucA (BLBCPU_557).
- 3-Carboxy-1-hydroxypropyl-ThPP + Enzyme N6-(lipoyl)lysine <=> [Dihydrolipoyllysine-residue succinyltransferase] S-succinyldihydrolipoyllysine + Thiamin diphosphate (R03316, EC 1.2.4.2). Catalysed by 2-oxoglutarate dehydrogenase E1 component: sucA.
- [Dihydrolipoyllysine-residue succinyltransferase] S-glutaryldihydrolipoyllysine => Enzyme N6-(dihydrolipoyl)lysine + Glutaryl-CoA. Glutaryl-CoA + Enzyme N6-(dihydrolipoyl)lysine <=> CoA + [Dihydrolipoyllysine-residue succinyltransferase] S-glutaryldihydrolipoyllysine (R02571, EC 2.3.1.61). Catalysed by 2-oxoglutarate dehydrogenase E2 component (dihydrolipoamide succinyltransferase): BLBCPU_010, sucB (BLBCPU_556).
- [Dihydrolipoyllysine-residue succinyltransferase] S-succinyldihydrolipoyllysine => Succinyl-CoA + Enzyme N6-(dihydrolipoyl)lysine. Succinyl-CoA + Enzyme N6-(dihydrolipoyl)lysine <=> CoA + [Dihydrolipoyllysine-residue succinyltransferase] S-succinyldihydrolipoyllysine (R02570, EC 2.3.1.61). Catalysed by 2-oxoglutarate dehydrogenase E2 component (dihydrolipoamide succinyltransferase): BLBCPU_010, sucB.

The pathway described above: Lipoic acid metabolism - Blattabacterium Cpu (Cryptocercus punctulatus)
KEGG pathway bcp00785
Class: Metabolism > Metabolism of cofactors and vitamins

[Modules complete in this genome]
- Glycine cleavage system (M00621)
- Pyruvate oxidation, pyruvate => acetyl-CoA (M00307)
- Lipoic acid biosynthesis, plants and bacteria, octanoyl-ACP => dihydrolipoyl-E2/H (M00881)
